# ABC transporters - Campylobacter ureolyticus
KEGG pathway cure02010
Organism: Campylobacter ureolyticus (Prokaryotes > Bacteria > Campylobacterota > Campylobacter)
Derived from the reference map by orthology, which does not show that the pathway is active here.
Class: Environmental Information Processing > Membrane transport

The ATP-binding cassette (ABC) transporters form one of the largest known protein families, and are widespread in bacteria, archaea, and eukaryotes. They couple ATP hydrolysis to active transport of a wide variety of substrates such as ions, sugars, lipids, sterols, peptides, proteins, and drugs. The structure of a prokaryotic ABC transporter usually consists of three components; typically two integral membrane proteins each having six transmembrane segments, two peripheral proteins that bind and hydrolyze ATP, and a periplasmic (or lipoprotein) substrate-binding protein. Many of the genes for the three components form operons as in fact observed in many bacterial and archaeal genomes. On the other hand, in a typical eukaryotic ABC transporter, the membrane spanning protein and the ATP-binding protein are fused, forming a multi-domain protein with the membrane-spanning domain (MSD) and the nucleotide-binding domain (NBD).

Interactions and regulation (reference wiring, genes placed by orthology)
Orthophosphate is linked to the complex of pstB + pstA + pstC + pstS/CUREO_1124 [pstS] (relation type not given).
Tungstate is linked to the complex of tupC + tupB + tupA (relation type not given).
Fe3+ is linked to the complex of CUREO_0650 [afuC] + CUREO_0649 [afuB] + CUREO_0648 [afuA] (relation type not given).
Molybdate is linked to the complex of modC + modB + modA (relation type not given).
Lipoprotein is linked to the complex of CUREO_1307 [lolD] + lolC (relation type not given).
L-Arginine/L-Lysine/L-Histidine is linked to the complex of CUREO_1325 [artP] + CUREO_1322 [artQ] + CUREO_1323 [artR] (relation type not given).
Lipopolysaccharide is linked to the complex of CUREO_0720 [lptB] + CUREO_1465 [lptG] + CUREO_0695 [lptF] (relation type not given).
D-Methionine is linked to the complex of metN + metI + metQ (relation type not given).
Phospholipid is linked to the complex of CUREO_0888 [mlaF] + CUREO_0889 [mlaE] + CUREO_0887 [mlaD] (relation type not given).
Zinc cation is linked to the complex of znuC + znuB + znuA (relation type not given).
Nickel is linked to CUREO_0400 [cbiK] (relation type not given).

Genes
tupA (CUREO_0583): tungsten ABC transporter TupABC, periplasmic tungstate-binding protein [K05772]
tupB (CUREO_0582): tungsten ABC transporter TupABC, permease protein [K05773]
tupC (CUREO_0581): tungsten ABC transporter TupABC, ATP-binding protein [K06857; EC 7.3.2.6]
modA (CUREO_0191): molybdenum ABC transporter ModABC, periplasmic molybdate-binding protein [K02020]
modB (CUREO_0193): molybdenum ABC transporter ModABC, permease protein [K02018]
modC (CUREO_0194): molybdenum ABC transporter ModABC, ATP-binding protein [K02017; EC 7.3.2.5]
CUREO_0648: iron ABC transporter, periplasmic iron-binding protein [K02012]
CUREO_0649: iron ABC transporter, permease protein [K02011]
CUREO_0650: iron ABC transporter, ATP-binding protein [K02010; EC 7.2.2.7]
CUREO_0887: lipid asymmetry ABC-type transporter Mla, periplasmic component MlaD [K02067]
CUREO_0889: lipid asymmetry ABC-type transporter Mla, permease component MlaE [K02066]
CUREO_0888: lipid asymmetry ABC-type transporter Mla, ATPase component MlaF [K02065]
CUREO_1124: phosphate ABC transporter, periplasmic phosphate-binding protein [K02040]
pstS (CUREO_1129): phosphate ABC transporter, periplasmic phosphate-binding protein [K02040]
pstC (CUREO_1128): phosphate ABC transporter, permease protein [K02037]
pstA (CUREO_1127): phosphate ABC transporter, permease protein [K02038]
pstB (CUREO_1126): phosphate ABC transporter, ATP-binding protein [K02036; EC 7.3.2.1]
CUREO_1325: amino acid ABC transporter, periplasmic substrate-binding protein [K23059]
CUREO_1322: amino acid ABC transporter, permease protein [K17077]
CUREO_1323: amino acid ABC transporter, ATP-binding protein [K23060; EC 7.4.2.1]
metQ (CUREO_0679): DL-methionine ABC transporter MetINQ, substrate-binding protein [K02073]
metI (CUREO_0607): DL-methionine ABC transporter MetINQ, permease protein [K02072]
metN (CUREO_0608): DL-methionine ABC transporter MetINQ, ATP-binding protein [K02071]
znuA (CUREO_0060): zinc ABC transporter ZnuABC, periplasmic zinc-binding protein [K09815]
znuB (CUREO_0063): zinc ABC transporter ZnuABC, membrane protein [K09816]
znuC (CUREO_0062): zinc ABC transporter ZnuABC, ATP-binding protein [K09817; EC 7.2.2.20]
CUREO_0400: hypothetical protein [K10094]
lolC (CUREO_0751): lipoprotein releasing system, transmembrane protein, LolC/E family [K09808]
CUREO_1307: ABC transporter, ATP-binding protein [K09810; EC 7.6.2.-]
CUREO_0695: putative lipooligosaccharide transport system, permease component (LptF family) [K07091]
CUREO_1465: putative lipooligosaccharide transport system, permease component (LptG family) [K11720]
CUREO_0720: putative lipooligosaccharide transport system, ATP-binding component (LptB family) [K06861; EC 7.5.2.5]
ftsX (CUREO_0948): cell division protein FtsX [K09811]
ftsE (CUREO_0949): cell division ATP-binding protein FtsE [K09812]
CUREO_0338: ABC transporter, ATP-binding protein/permease [K14698; EC 7.-.-.-]
CUREO_0337: ABC transporter, ATP-binding protein/permease [K14699; EC 7.-.-.-]
msbA (CUREO_0892): lipid A export ATP-binding/permease protein [K11085; EC 7.5.2.6]
CUREO_1544: type I secretion system, ABC transporter, HlyB family [K11004]
macB (CUREO_0707): macrolide-specific efflux protein, ATP-binding/permease protein MacB [K05685; EC 7.6.2.-]
CUREO_0217: ABC transporter, ATP-binding/permease protein [K06159]

Compounds on the reference map, across all species
Orthophosphate; L-Glutamate; D-Glucose; Heme; Manganese; Glycine; Zinc cation; L-Alanine; L-Lysine; L-Aspartate; Glutathione; Sulfate; L-Arginine; L-Glutamine; L-Serine; Copper; L-Ornithine; L-Phenylalanine; Urea; Nitrite; Sucrose; sn-Glycerol 3-phosphate; D-Fructose; Oligopeptide; Dipeptide; Choline; Glycerol; Biotin; D-Ribose; L-Leucine; Putrescine; L-Histidine; myo-Inositol; N-Acetyl-D-glucosamine; L-Proline; L-Amino acid; D-Mannose; Cobalt ion; D-Xylose; L-Valine; Cellobiose; L-Threonine; Maltose; Adenosine; Lactose; Nitrate; Taurine; Riboflavin; L-Arabinose; HCO3-; Nickel; Inosine; Uridine; Spermidine; Thiosulfate; Deoxyguanosine; D-Galacturonate; Lipopolysaccharide; Thiamine; Xylitol; Guanosine; Mannitol; L-Isoleucine; 5-Aminolevulinate; Pectate; Cytidine; Carnitine; L-Cystine; Raffinose; Erythritol; Deoxyuridine; Deoxyadenosine; Betaine; D-Sorbitol; D-Methionine; Phospholipid; Deoxycytidine; Choline sulfate; Cyclomaltodextrin; alpha,alpha-Trehalose; Orthophosphoric monoester; Hydroxyproline; Inositol 1-phosphate; 4-Trimethylammoniobutanoate; 4-Amino-5-hydroxymethyl-2-methylpyrimidine; Sodium cation; Cyanate; D-Allose; Phthalate; Xylobiose; Bacitracin; Chitobiose; Nopaline; D-Rhamnose; Xanthosine; Lipoprotein; Maltotriose; Maltodextrin; Oleandomycin; Isomaltotriose; Digalacturonate; 2-Aminoethylphosphonate; Galactose oligosaccharide; Methyl beta-D-galactoside; (E)-4-(Trimethylammonio)but-2-enoate; Octopine; Ciprofloxacin; Melibiose; Deoxyinosine; Vitamin B12; Fe(III)hydroxamate; Fe(III)dicitrate; Fe-enterobactin; Molybdate; Norfloxacin; Capsular polysaccharide; Lipo-oligosaccharide; Teichoic acid; Hemine; Sparfloxacin; Moxifloxacin; Polymyxin B; Colistin sulfate; Fe2+; Fe3+; Alkanesulfonate; Coelichelin; AI-2; Mannopine; Nickel(2+); N-Formyl-4-amino-5-aminomethyl-2-methylpyrimidine; alpha-1,5-L-Arabinobiose; alpha-1,5-L-Arabinotriose; alpha-1,5-L-Arabinotetraose; Aldotetraouronic acid; Tungstate; D-Galactofuranose; S-Methyl-L-cysteine; Maltotetraose
